Organism: Pan troglodytes

Ligands in cell-cell communication lists:
1. LAMA5: listed by ConnectomeDB2025; inferred from the human pair; PMID 11133776, 12244066

Receptor: BCAM